XMP biosynthesis via de novo pathway in Aquilegia coerulea

Class: Purine metabolism. Proteins placed by automatic annotation (unreviewed entries).

Sub-pathway: XMP from IMP
Step 1 of 1: IMP dehydrogenase (EC 1.1.1.205). Genes: AQUCO_01400723v1 (A0A2G5DXT4)
  IMP + NAD(+) + H2O = XMP + NADH + H(+) [RHEA:11708]
